A KEGG organism pathway
Organism: Propioniciclava coleopterorum (Prokaryotes > Bacteria > Actinomycetota > Propioniciclava)
Genes are placed on KEGG's reference pathway by orthology. The organism may not use every step.
Only part of this genome's gene assignments is listed here.

## Reactions
- L-Aspartate => 4-Phospho-L-aspartate. ATP + L-Aspartate <=> ADP + 4-Phospho-L-aspartate (R00480, EC 2.7.2.4). Catalysed by aspartate kinase: G7070_05545.
- meso-2,6-Diaminoheptanedioate => L-Lysine. meso-2,6-Diaminoheptanedioate <=> L-Lysine + CO2 (R00451, EC 4.1.1.20). Catalysed by diaminopimelate decarboxylase: lysA (G7070_14880).
- N-Succinyl-2-L-amino-6-oxoheptanedioate <=> N-Succinyl-LL-2,6-diaminoheptanedioate. N-Succinyl-LL-2,6-diaminoheptanedioate + 2-Oxoglutarate <=> N-Succinyl-2-L-amino-6-oxoheptanedioate + L-Glutamate (R04475, EC 2.6.1.17). Catalysed by acetylornithine/N-succinyldiaminopimelate aminotransferase: G7070_14315.

This pathway is Lysine biosynthesis - Propioniciclava coleopterorum.
KEGG pathway prv00300
Class: Metabolism > Amino acid metabolism
